Phospholipid biosynthesis in Imtechella halotolerans JCM 17677

Genome GCF_028743515.2 (Bacteroidota); 5 of 8 orthologous groups present.

- PlsC, 1-acyl-sn-glycerol-3-phosphate acyltransferase (COG0204; EC 2.3.1.51): PT603_RS01835 (WP_008238572.1, 182 aa), PT603_RS04275 (WP_008239210.1, 269 aa), PT603_RS08035 (WP_008239686.1, 351 aa), PT603_RS11625 (WP_008236284.1, 249 aa), PT603_RS12125 (WP_040488566.1, 244 aa)
  a 1-acyl-sn-glycero-3-phosphate + an acyl-CoA = a 1,2-diacyl-sn-glycero-3-phosphate + CoA
- CdsA, CDP-diglyceride synthetase (COG0575; EC 2.7.7.41): PT603_RS00595 (WP_008238317.1, 268 aa)
  a 1,2-diacyl-sn-glycero-3-phosphate + CTP + H(+) = a CDP-1,2-diacyl-sn-glycerol + diphosphate
- Cls, Phosphatidylserine/phosphatidylglycerophosphate/cardiolipin synthase (COG1502; EC 2.7.8.8): PT603_RS06755 (WP_008240320.1, 478 aa)
  a CDP-1,2-diacyl-sn-glycerol + L-serine = a 1,2-diacyl-sn-glycero-3-phospho-L-serine + CMP + H(+)
- Psd, Phosphatidylserine decarboxylase (COG0688; EC 4.1.1.65): PT603_RS00590 (WP_008238318.1, 215 aa)
  a 1,2-diacyl-sn-glycero-3-phospho-L-serine + H(+) = a 1,2-diacyl-sn-glycero-3-phosphoethanolamine + CO2
- PgpB, Membrane-associated phospholipid phosphatase (COG0671; EC 3.1.3.27): PT603_RS00325 (WP_008238434.1, 187 aa), PT603_RS00355 (WP_008238423.1, 186 aa)
  a 1,2-diacyl-sn-glycero-3-phospho-(1'-sn-glycero-3'-phosphate) + H2O = a 1,2-diacyl-sn-glycero-3-phospho-(1'-sn-glycerol) + phosphate
Not found in this genome: PlsB (COG2937), PgsA (COG0558), PgpA (COG1267)
